Chlorophyll biosynthesis in Mastigocoleus testarum BC008

Class: Porphyrin-containing compound metabolism. Proteins placed by automatic annotation (unreviewed entries).

Member: magnesium chelatase (EC 6.6.1.1). Genes: BC008_12710 (A0A0V7ZFB2), BC008_29215 (A0A0V7ZRY4)
  protoporphyrin IX + Mg(2+) + ATP + H2O = Mg-protoporphyrin IX + ADP + phosphate + 3 H(+) [RHEA:13961]
